MapMan bin: Chromatin organisation > post-translational histone modification > histone acetylation > NuA4 histone acetyltransferase complex > Piccolo module > component EAF6
Species: Vaccinium macrocarpon
Database: MapMan bin assignment (PLAZA 5.0)
Identifier: 12.3.1.1.1.2
Parent bin: Chromatin organisation > post-translational histone modification > histone acetylation > NuA4 histone acetyltransferase complex > Piccolo module

Genes assigned to this bin (1):
- vmacro15441
